Organism: Boechera stricta
Source: PlantRegMap
Method: promoter scan with the factor's binding motif, no further support

Genes with the motif in their promoter (324):
Bostr.0124s0051, Bostr.0124s0091, Bostr.0124s0101, Bostr.0124s0143, Bostr.0124s0155, Bostr.0556s0095, Bostr.0556s0104, Bostr.0556s0129, Bostr.0556s0131, Bostr.0556s0409, Bostr.0556s0419, Bostr.0556s0463, Bostr.0556s0466, Bostr.0556s0559, Bostr.0568s0094, Bostr.0568s0109, Bostr.0568s0192, Bostr.0568s0304, Bostr.0568s0308, Bostr.0568s0322, Bostr.0568s0472, Bostr.0568s0541, Bostr.0597s0035, Bostr.0597s0045, Bostr.0597s0092,
Bostr.0597s0124, Bostr.0610s0001, Bostr.10040s0039, Bostr.10040s0109, Bostr.10040s0141, Bostr.10040s0284, Bostr.10199s0060, Bostr.10199s0119, Bostr.10199s0154, Bostr.10273s0190, Bostr.10273s0199, Bostr.10273s0474, Bostr.10273s0479, Bostr.1040s0021, Bostr.1040s0023, Bostr.10689s0055, Bostr.11568s0010, Bostr.11568s0038, Bostr.11793s0086, Bostr.12302s0115, Bostr.12659s0103, Bostr.12659s0269, Bostr.12659s0346, Bostr.12659s0347, Bostr.12659s0361,
Bostr.13083s0038, Bostr.13129s0028, Bostr.13129s0103, Bostr.13129s0143, Bostr.13129s0232, Bostr.13129s0417, Bostr.13129s0418, Bostr.13129s0487, Bostr.13129s0488, Bostr.13158s0069, Bostr.13158s0204, Bostr.13158s0281, Bostr.13175s0107, Bostr.13175s0108, Bostr.13404s0019, Bostr.13671s0017, Bostr.13671s0107, Bostr.13671s0483, Bostr.14419s0047, Bostr.14419s0066, Bostr.1460s0188, Bostr.1460s0189, Bostr.15697s0294, Bostr.15774s0106, Bostr.15774s0107,
Bostr.15774s0184, Bostr.15774s0191, Bostr.15774s0217, Bostr.15774s0252, Bostr.15774s0299, Bostr.15774s0310, Bostr.15774s0334, Bostr.15774s0346, Bostr.1739s0001, Bostr.17775s0029, Bostr.17775s0032, Bostr.18351s0179, Bostr.18351s0220, Bostr.18351s0236, Bostr.18351s0288, Bostr.18351s0321, Bostr.18351s0422, Bostr.18351s0423, Bostr.18351s0435, Bostr.18473s0098, Bostr.18473s0315, Bostr.18473s0351, Bostr.18473s0385, Bostr.19046s0001, Bostr.19046s0022,
Bostr.19046s0043, Bostr.19046s0044, Bostr.19424s0283, Bostr.19424s0562, Bostr.19424s0614, Bostr.19424s0758, Bostr.19424s0801, Bostr.19424s0858, Bostr.19424s1138, Bostr.20055s0059, Bostr.20055s0073, Bostr.20129s0013, Bostr.20129s0171, Bostr.20129s0180, Bostr.20129s0265, Bostr.20129s0311, Bostr.20129s0338, Bostr.20129s0405, Bostr.20129s0414, Bostr.2021s0029, Bostr.2021s0034, Bostr.2021s0108, Bostr.2021s0124, Bostr.20505s0005, Bostr.20505s0020,
Bostr.20505s0039, Bostr.20903s0107, Bostr.20903s0112, Bostr.20903s0143, Bostr.20903s0156, Bostr.20903s0170, Bostr.20968s0001, Bostr.22157s0013, Bostr.22157s0025, Bostr.22157s0050, Bostr.22157s0069, Bostr.22157s0140, Bostr.22252s0179, Bostr.22252s0250, Bostr.22252s0327, Bostr.22252s0328, Bostr.22252s0329, Bostr.23312s0002, Bostr.23794s0063, Bostr.23794s0116, Bostr.23794s0131, Bostr.23794s0137, Bostr.23794s0256, Bostr.23794s0420, Bostr.23794s0428,
Bostr.23794s0439, Bostr.23794s0550, Bostr.23794s0585, Bostr.23794s0673, Bostr.23794s0769, Bostr.23794s0804, Bostr.23794s0829, Bostr.24399s0050, Bostr.24513s0022, Bostr.24513s0093, Bostr.24513s0181, Bostr.25219s0119, Bostr.25219s0120, Bostr.25219s0121, Bostr.25219s0122, Bostr.25219s0124, Bostr.25219s0299, Bostr.25219s0323, Bostr.25219s0328, Bostr.25219s0447, Bostr.25219s0569, Bostr.25463s0081, Bostr.25463s0115, Bostr.25463s0141, Bostr.25463s0213,
Bostr.25463s0222, Bostr.25463s0238, Bostr.25463s0265, Bostr.25494s0048, Bostr.25494s0049, Bostr.25542s0010, Bostr.25542s0092, Bostr.25993s0050, Bostr.25993s0152, Bostr.25993s0263, Bostr.25993s0326, Bostr.2618s0024, Bostr.2618s0025, Bostr.26326s0004, Bostr.26326s0066, Bostr.26326s0126, Bostr.26326s0135, Bostr.26326s0159, Bostr.26326s0176, Bostr.26527s0028, Bostr.26527s0174, Bostr.26527s0231, Bostr.26527s0240, Bostr.26527s0375, Bostr.26675s0100,
Bostr.26675s0108, Bostr.26675s0131, Bostr.26675s0132, Bostr.26675s0160, Bostr.26675s0164, Bostr.26675s0291, Bostr.26675s0300, Bostr.26675s0373, Bostr.26675s0449, Bostr.26833s0020, Bostr.26833s0203, Bostr.26833s0318, Bostr.26833s0374, Bostr.26833s0479, Bostr.26833s0564, Bostr.26833s0635, Bostr.26833s0661, Bostr.26833s0668, Bostr.26833s0706, Bostr.26833s0832, Bostr.26833s0849, Bostr.26833s0865, Bostr.26833s0906, Bostr.26959s0078, Bostr.26959s0130,
Bostr.26959s0227, Bostr.26959s0229, Bostr.26959s0242, Bostr.26959s0391, Bostr.26959s0424, Bostr.27895s0059, Bostr.27895s0067, Bostr.27991s0001, Bostr.27991s0020, Bostr.28243s0046, Bostr.28243s0059, Bostr.28625s0061, Bostr.28625s0066, Bostr.2902s0089, Bostr.2902s0113, Bostr.2902s0119, Bostr.2902s0120, Bostr.29044s0075, Bostr.29044s0076, Bostr.29044s0080, Bostr.29223s0069, Bostr.29223s0080, Bostr.29223s0083, Bostr.29223s0113, Bostr.29223s0188,
Bostr.29223s0194, Bostr.29514s0019, Bostr.29827s0082, Bostr.29827s0095, Bostr.29827s0178, Bostr.2983s0054, Bostr.2983s0058, Bostr.2983s0074, Bostr.2983s0077, Bostr.2983s0151, Bostr.30275s0075, Bostr.30275s0102, Bostr.30275s0199, Bostr.30275s0304, Bostr.30275s0421, Bostr.30275s0491, Bostr.3148s0061, Bostr.3148s0141, Bostr.3148s0142, Bostr.3148s0147, Bostr.3148s0243, Bostr.3288s0095, Bostr.3288s0130, Bostr.3359s0042, Bostr.3640s0144,
Bostr.3640s0155, Bostr.4485s0008, Bostr.4485s0016, Bostr.5022s0007, Bostr.5022s0094, Bostr.5325s0028, Bostr.5763s0082, Bostr.6251s0113, Bostr.6758s0034, Bostr.6758s0035, Bostr.6758s0077, Bostr.6864s0082, Bostr.6864s0197, Bostr.7128s0100, Bostr.7128s0118, Bostr.7128s0153, Bostr.7128s0208, Bostr.7128s0218, Bostr.7128s0219, Bostr.7128s0310, Bostr.7128s0379, Bostr.7128s0427, Bostr.7128s0591, Bostr.7128s0613, Bostr.7128s0694,
Bostr.7200s0119, Bostr.7200s0149, Bostr.7200s0189, Bostr.7867s0021, Bostr.7867s0127, Bostr.7867s0521, Bostr.7867s0581, Bostr.7867s0638, Bostr.7867s0682, Bostr.7867s0747, Bostr.7867s0789, Bostr.7867s1019, Bostr.7867s1065, Bostr.7867s1116, Bostr.7867s1240, Bostr.7867s1464, Bostr.7867s1600, Bostr.7867s1627, Bostr.7902s0001, Bostr.7903s0007, Bostr.7903s0035, Bostr.8819s0067, Bostr.9600s0034, Bostr.9638s0028

Regulon: Bostr.26833s0636 targets
